# One carbon pool by folate - Chitinophaga horti
KEGG pathway chor00670
Organism: Chitinophaga horti (Prokaryotes > Bacteria > Bacteroidota > Chitinophaga)
Derived from the reference map by orthology, which does not show that the pathway is active here.
Only part of this genome's gene assignments is listed here.
Class: Metabolism > Metabolism of cofactors and vitamins

[Methionine degradation (module M00035, complete in this genome)]
1. L-Methionine => S-Adenosyl-L-methionine. Orthophosphate + Diphosphate + S-Adenosyl-L-methionine <=> ATP + L-Methionine + H2O (R00177, EC 2.5.1.6). Catalysed by S-adenosylmethionine synthetase: metK (MKQ68_09070).
2. S-Adenosyl-L-methionine => S-Adenosyl-L-homocysteine. S-Adenosyl-L-methionine + DNA cytosine <=> S-Adenosyl-L-homocysteine + 5-Methylcytosine in DNA (R04858, EC 2.1.1.37). Catalysed by DNA (cytosine-5)-methyltransferase 1: MKQ68_07590.
3. S-Adenosyl-L-homocysteine => L-Homocysteine. S-Adenosyl-L-homocysteine + H2O <=> Adenosine + L-Homocysteine (R00192, EC 3.13.2.1). Catalysed by adenosylhomocysteinase: ahcY (MKQ68_15385).
4. L-Serine + L-Homocysteine => L-Cystathionine. L-Serine + L-Homocysteine <=> L-Cystathionine + H2O (R01290, EC 4.2.1.22). Catalysed by cystathionine beta-synthase: MKQ68_09235.

[C1-unit interconversion, prokaryotes (module M00140, partly present)]
1. Tetrahydrofolate <=> 5,10-Methylenetetrahydrofolate. 5,10-Methylenetetrahydrofolate + Glycine + H2O <=> Tetrahydrofolate + L-Serine (R00945, EC 2.1.2.1). Catalysed by glycine hydroxymethyltransferase: MKQ68_18635.
2. 5,10-Methylenetetrahydrofolate <=> 5,10-Methenyltetrahydrofolate. 5,10-Methylenetetrahydrofolate + NADP+ <=> 5,10-Methenyltetrahydrofolate + NADPH (R01220, EC 1.5.1.5). Catalysed by methylenetetrahydrofolate dehydrogenase (NADP+) / methenyltetrahydrofolate cyclohydrolase: MKQ68_00205.
3. 5,10-Methenyltetrahydrofolate <=> 10-Formyltetrahydrofolate. 5,10-Methenyltetrahydrofolate + H2O <=> 10-Formyltetrahydrofolate + H+ (R01655, EC 3.5.4.9). Catalysed by methylenetetrahydrofolate dehydrogenase (NADP+) / methenyltetrahydrofolate cyclohydrolase: MKQ68_00205.
4. 10-Formyltetrahydrofolate <=> Tetrahydrofolate. Reaction R00943.

[Further reactions]
  L-Cystathionine => L-Cysteine. L-Cystathionine + H2O <=> L-Cysteine + Ammonia + 2-Oxobutanoate (R01001, EC 4.4.1.1). Catalysed by cystathionine gamma-lyase / homocysteine desulfhydrase: MKQ68_15740.
  5-Methyltetrahydrofolate <=> Tetrahydrofolate. 5-Methyltetrahydrofolate + L-Homocysteine <=> Tetrahydrofolate + L-Methionine (R00946, EC 2.1.1.13). Catalysed by 5-methyltetrahydrofolate--homocysteine methyltransferase: MKQ68_23135, metH (MKQ68_23140).
  Tetrahydrofolate <=> 5,10-Methylenetetrahydrofolate. [Protein]-S8-aminomethyldihydrolipoyllysine + Tetrahydrofolate <=> Dihydrolipoylprotein + 5,10-Methylenetetrahydrofolate + Ammonia (R04125, EC 2.1.2.10). Catalysed by glycine cleavage system T protein (aminomethyltransferase): gcvT (MKQ68_22005).
  5,10-Methylenetetrahydrofolate <=> Dihydrofolate. dUMP + 5,10-Methylenetetrahydrofolate <=> Dihydrofolate + dTMP (R02101, EC 2.1.1.45). Catalysed by thymidylate synthase: MKQ68_14750.
  Dihydrofolate <=> Tetrahydrofolate. Tetrahydrofolate + NAD+ <=> Dihydrofolate + NADH + H+ (R00936, EC 1.5.1.3). Catalysed by dihydrofolate reductase: MKQ68_14745.
  Dihydrofolate <=> Tetrahydrofolate. Tetrahydrofolate + NADP+ <=> Dihydrofolate + NADPH + H+ (R00939, EC 1.5.1.3). Catalysed by dihydrofolate reductase: MKQ68_14745.
  5,10-Methylenetetrahydrofolate => 5-Methyltetrahydrofolate. 5-Methyltetrahydrofolate + NAD+ <=> 5,10-Methylenetetrahydrofolate + NADH + H+ (R07168, EC 1.5.1.54). Catalysed by methylenetetrahydrofolate reductase (NADH): metF (MKQ68_22975).
  5,10-Methenyltetrahydrofolate => Folinic acid. Folinic acid <=> 5,10-Methenyltetrahydrofolate + H2O (R02300, EC 2.1.2.10). Catalysed by glycine cleavage system T protein (aminomethyltransferase): gcvT.
  Folinic acid => 5,10-Methenyltetrahydrofolate. ATP + Folinic acid + H+ <=> ADP + Orthophosphate + 5,10-Methenyltetrahydrofolate (R02301, EC 6.3.3.2). Catalysed by 5-formyltetrahydrofolate cyclo-ligase: MKQ68_09225.
  5,10-Methenyltetrahydrofolate => Tetrahydrofolate. 5'-Phosphoribosylglycinamide + 5,10-Methenyltetrahydrofolate + H2O <=> 5'-Phosphoribosyl-N-formylglycinamide + Tetrahydrofolate (R04326, EC 2.1.2.2). Catalysed by phosphoribosylglycinamide formyltransferase 1: purN (MKQ68_21080).
  10-Formyltetrahydrofolate => Tetrahydrofolate. 10-Formyltetrahydrofolate + H2O <=> Formate + Tetrahydrofolate (R00944, EC 3.5.1.10). Catalysed by formyltetrahydrofolate deformylase: purU (MKQ68_24160).
  10-Formyltetrahydrofolate <=> Tetrahydrofolate. 10-Formyltetrahydrofolate + 5'-Phosphoribosylglycinamide <=> Tetrahydrofolate + 5'-Phosphoribosyl-N-formylglycinamide (R04325, EC 2.1.2.2). Catalysed by phosphoribosylglycinamide formyltransferase 1: purN.
  10-Formyltetrahydrofolate <=> Tetrahydrofolate. 10-Formyltetrahydrofolate + 1-(5'-Phosphoribosyl)-5-amino-4-imidazolecarboxamide <=> Tetrahydrofolate + 1-(5'-Phosphoribosyl)-5-formamido-4-imidazolecarboxamide (R04560, EC 2.1.2.3). Catalysed by phosphoribosylaminoimidazolecarboxamide formyltransferase / IMP cyclohydrolase: purH (MKQ68_23260).
  Folate => Tetrahydrofolate. Tetrahydrofolate + 2 NAD+ <=> Folate + 2 NADH + 2 H+ (R00937, EC 1.5.1.3). Catalysed by dihydrofolate reductase: MKQ68_14745.
  Folate => Tetrahydrofolate. Tetrahydrofolate + 2 NADP+ <=> Folate + 2 NADPH + 2 H+ (R00940, EC 1.5.1.3). Catalysed by dihydrofolate reductase: MKQ68_14745.
  Folate <=> Dihydrofolate. Dihydrofolate + NAD+ <=> Folate + NADH + H+ (R02235, EC 1.5.1.3). Catalysed by dihydrofolate reductase: MKQ68_14745.
  Folate <=> Dihydrofolate. Dihydrofolate + NADP+ <=> Folate + NADPH + H+ (R02236, EC 1.5.1.3). Catalysed by dihydrofolate reductase: MKQ68_14745.

[Other genes on the map]
  gcvP (MKQ68_02475): aminomethyl-transferring glycine dehydrogenase [K00281; EC 1.4.4.2]
  lpdA (MKQ68_03855): dihydrolipoyl dehydrogenase [K00382; EC 1.8.1.4]
  gcvH (MKQ68_19000): glycine cleavage system protein GcvH [K02437]
  gcvH (MKQ68_23595): glycine cleavage system protein GcvH [K02437]

[Modules complete in this genome]
  Tetrahydrofolate biosynthesis, GTP => THF (M00126)
  Methionine degradation (M00035)
  Glycine cleavage system (M00621)
